DUMP biosynthesis in Kocuria sediminis

Class: Pyrimidine metabolism. Proteins placed by automatic annotation (unreviewed entries).

Sub-pathway: dUMP from dCTP
Step 1 of 1: dCTP deaminase (dUMP-forming) (EC 3.5.4.30). Genes: dcd (GMA12_02725, A0A6N8GGL4)
  dCTP + 2 H2O = dUMP + NH4(+) + diphosphate [RHEA:19205]

Sub-pathway: dUMP from dCTP (dUTP route)
Step 2 of 2: dUTP diphosphatase (EC 3.6.1.23). Genes: dut (GMA12_13610, A0A6N8GSA2)
  dUTP + H2O = dUMP + diphosphate + H(+) [RHEA:10248]
